3-deoxy-D-manno-octulosonate biosynthesis in Thermodesulfobacterium geofontis OPF15

Class: Carbohydrate biosynthesis. Proteins placed by automatic annotation (unreviewed entries).

Sub-pathway: 3-deoxy-D-manno-octulosonate from D-ribulose 5-phosphate
Step 2 of 3: 3-deoxy-8-phosphooctulonate synthase (EC 2.5.1.55). Genes: kdsA (TOPB45_0477, F8C437)
  D-arabinose 5-phosphate + phosphoenolpyruvate + H2O = 3-deoxy-alpha-D-manno-2-octulosonate-8-phosphate + phosphate [RHEA:14053]
